MapMan bin: RNA processing > pre-mRNA splicing > U2-type-intron-specific major spliceosome > U5 small nuclear ribonucleoprotein particle (snRNP) > protein factor (U5-15kDa/YLS8)
Species: Pisum sativum
Database: MapMan bin assignment (PLAZA 5.0)
Identifier: 16.2.1.4.1
Parent bin: RNA processing > pre-mRNA splicing > U2-type-intron-specific major spliceosome > U5 small nuclear ribonucleoprotein particle (snRNP)

Genes assigned to this bin (2):
- Psat6g109480
- Psat7g108600
